Organism: Arthrobacter psychrolactophilus. Proteins placed by automatic annotation (unreviewed entries).

Member: tRNA-guanosine(34) preQ1 transglycosylase (EC 2.4.2.29). Genes: tgt (CVS30_06545, A0A2V5IR05)
  7-aminomethyl-7-carbaguanine + guanosine(34) in tRNA = 7-aminomethyl-7-carbaguanosine(34) in tRNA + guanine [RHEA:24104]

Pathway: tRNA-queuosine biosynthesis (trna modification) in Arthrobacter psychrolactophilus.
